Organism: Aquabacterium soli. Proteins placed by automatic annotation (unreviewed entries).

Member: 3-hydroxyacyl-CoA dehydrogenase (EC 1.1.1.35). Genes: EIP75_08405 (A0A3R8S422), EIP75_03810 (A0A3R8S4P8), fadB (EIP75_00305, A0A3R8S5L9), EIP75_09295 (A0A426VCK3)
  a (3S)-3-hydroxyacyl-CoA + NAD(+) = a 3-oxoacyl-CoA + NADH + H(+) [RHEA:22432]
Other members. Genes: EIP75_22025 (A0A3R8T1X0)

Pathway: fatty acid beta-oxidation (lipid metabolism) in Aquabacterium soli.
